superpathway of C28 brassinosteroid biosynthesis

Organism: Zostera marina
Source: ZmarinaCyc enzyme list, placed on PMN pathways by enzyme name (computationally predicted pathway/genome database)

Identifier: PWY-6544
Sub-pathways: brassinosteroid biosynthesis II
Evidence in the reference record: experimental
References: PMID 17138693, 12529536

Summary (from the reference record of this pathway):
Brassinosteroids (BRs) are steroidal hormones that regulate the growth and development of plants. The most abundant and widely occurring BRs are C28 steroids, and among them, brassinolide (BL) is the most biologically active one. The biosynthesis pathway of BL was initially elucidated by extensive metabolic studies which suggested parallel-branched pathways, namely the early and late C-6 oxidation pathways (brassinosteroid biosynthesis I). In all plant species examined to date, the 6-deoxo intermediates are predominant indicating that the late C-6 oxidation branch is the main route. Following the identification and biochemical characterization of CYP P450s involved in BR biosynthesis, an early C-22 oxidation branch (brassinosteroid biosynthesis II) was proposed which was indicated to be the dominant route leading to BL biosynthesis. More recently, a new shortcut via C-23 hydroxylation following C-22 oxidation was demonstrated (brassinosteroid biosynthesis II). Additional modifications (for example, lactonization) of the intermediates have also been reported [PMID 18685225]. The BL biosynthesis pathway may be best represented as a grid where substantial interconnections between the different proposed routes exist [PMID 17138693, 12529536].

Reactions in order:
1. H+ + teasterone + NADPH + dioxygen => 7-oxateasterone + NADP+ + H2O (EC 1.14.13; RXN-11537)
   no enzyme is linked to this step in the database
2. 7-oxateasterone => 7-oxatyphasterol (RXN-11539)
   no enzyme is linked to this step in the database
3. H+ + typhasterol + NADPH + dioxygen => 7-oxatyphasterol + NADP+ + H2O (EC 1.14.13; RXN-11538)
   no enzyme is linked to this step in the database
[brassinosteroid biosynthesis II]
4. campesterol => campest-4-en-3β-ol (EC 5.3.3.1; RXN-709)
   no enzyme is linked to this step in the database
5. campest-4-en-3β-ol + NAD+ => campest-4-en-3-one + NADH + H+ (EC 1.1.1.357; RXN-710)
   no enzyme is linked to this step in the database
6. H+ + campest-4-en-3-one + dioxygen + NADPH => (22α)-hydroxy-campest-4-en-3-one + H2O + NADP+ (EC 1.14.13; RXN-4231)
   enzyme: campest-4-en-3-one hydroxylase, encoded by Zosma05g21820, Zosma06g02600, Zosma06g02650
7. H+ + campesterol + dioxygen + NADPH => (22α)-hydroxy-campesterol + H2O + NADP+ (EC 1.14.13; RXN-4225)
   enzyme: campesterol,NADPH:oxygen oxidoreductase, encoded by Zosma05g21820, Zosma06g02600, Zosma06g02650
8. (22α)-hydroxy-campesterol + an oxidized electron carrier => (22α)-hydroxy-campest-4-en-3-one + a reduced two electron carrier (EC 1.1.99; RXN-4226)
   no enzyme is linked to this step in the database
9. H+ + (22α)-hydroxy-campest-4-en-3-one + NADPH => (22S,24R)-22-hydroxy-5α-ergostan-3-one + NADP+ (EC 1.3.1; RXN-4229)
   no enzyme is linked to this step in the database
   follows step 6
10. H+ + campest-4-en-3-one + NADPH => (5α)-campestan-3-one + NADP+ (EC 1.3.1; RXN-711)
   no enzyme is linked to this step in the database
   follows step 5
11. H+ + (5α)-campestan-3-one + dioxygen + NADPH => (22S,24R)-22-hydroxy-5α-ergostan-3-one + H2O + NADP+ (EC 1.14.13; RXN-4230)
   no enzyme is linked to this step in the database
12. (22S,24R)-22-hydroxy-5α-ergostan-3-one + a reduced two electron carrier => 6-deoxocathasterone + an oxidized electron carrier (EC 1.1; RXN-4228)
   no enzyme is linked to this step in the database
   follows step 9
13. (5α)-campestan-3-one + a reduced two electron carrier => campestanol + an oxidized electron carrier (EC 1.1; RXN-712)
   no enzyme is linked to this step in the database
   follows step 10
14. H+ + campestanol + dioxygen + NADPH => 6-deoxocathasterone + H2O + NADP+ (EC 1.14.13; RXN-773)
   enzyme: campestanol hydroxylase, encoded by Zosma05g21820, Zosma06g02600, Zosma06g02650
15. 6-deoxocathasterone + dioxygen + a reduced two electron carrier => 6-deoxoteasterone + H2O + an oxidized electron carrier (EC 1.14.99; RXN-774)
   enzyme: 6-deoxocathasterone hydroxylase, encoded by Zosma01g19790, Zosma01g19800, Zosma01g40760, Zosma01g40770, Zosma01g40780
   follows step 12
16. 6-deoxoteasterone + an oxidized electron carrier => 3-dehydro-6-deoxoteasterone + a reduced two electron carrier (EC 1.1; RXN-775)
   no enzyme is linked to this step in the database
17. (22S,24R)-22-hydroxy-5α-ergostan-3-one + dioxygen + NADPH + H+ => 3-dehydro-6-deoxoteasterone + NADP+ + H2O (EC 1.14.13.112; RXN-11101)
   enzyme: (22S)-22-hydroxy-5alpha-campestan-3-one C-23 hydroxylase, encoded by Zosma05g06160, Zosma01g03220
   follows step 9
18. H+ + (22α)-hydroxy-campest-4-en-3-one + NADPH + dioxygen => (22R,23R)-22,23-dihydroxy-campest-4-en-3-one + NADP+ + H2O (EC 1.14.13; RXN-11530)
   enzyme: (22S)-22-hydroxy-campest-4-en-3-one C-23 hydroxylase, encoded by Zosma05g06160, Zosma01g03220
   follows step 8
19. H+ + (22α)-hydroxy-campesterol + NADPH + dioxygen => (22R,23R)-22,23-dihydroxycampesterol + NADP+ + H2O (EC 1.14.13; RXN-11529)
   enzyme: (22S)-22-hydroxy-campesterol C-23 hydroxylase, encoded by Zosma05g06160, Zosma01g03220
   follows step 7
20. (22R,23R)-22,23-dihydroxycampesterol + an oxidized electron carrier => (22R,23R)-22,23-dihydroxy-campest-4-en-3-one + a reduced two electron carrier (EC 1.1.99; RXN-11533)
   no enzyme is linked to this step in the database
21. (22R,23R)-22,23-dihydroxy-campest-4-en-3-one + a reduced two electron carrier => 3-dehydro-6-deoxoteasterone + an oxidized electron carrier (EC 1.1; RXN-11534)
   no enzyme is linked to this step in the database
   follows step 18
22. 3-dehydro-6-deoxoteasterone + a reduced two electron carrier => 6-deoxotyphasterol + an oxidized electron carrier (EC 1.1; RXN-776)
   no enzyme is linked to this step in the database
   follows step 17, 16
23. a reduced two electron carrier + (22S,24R)-22-hydroxy-5α-ergostan-3-one => 3-epi-6-deoxocathasterone + an oxidized electron carrier (EC 1.1.99; RXN-11532)
   no enzyme is linked to this step in the database
   follows step 9
24. H+ + 3-epi-6-deoxocathasterone + NADPH + dioxygen => 6-deoxotyphasterol + NADP+ + H2O (EC 1.14.13; RXN-11531)
   enzyme: 3-epi-6-deoxocathasterone C-23 hydroxylase, encoded by Zosma05g06160, Zosma01g03220

Genes (10): Zosma05g21820, Zosma06g02600, Zosma06g02650, Zosma01g19790, Zosma01g19800, Zosma01g40760, Zosma01g40770, Zosma01g40780, Zosma05g06160, Zosma01g03220
